allantoin degradation to glyoxylate II

Organism: Zea mays CML69
Source: MaizeGDB_E2P2_CML69 E2P2 pathway table (computationally predicted pathway/genome database)

Identifier: PWY-5692
Pathway class: Allantoin Degradation
Sub-pathways: allantoin degradation to ureidoglycolate II (ammonia producing)
Evidence in the reference record: experimental
References: PMID 10860551

Summary (from the reference record of this pathway):
As part of the allantoin degradation pathway, allantoate can be converted to S-ureidoglycolate in two routes. In one route (EC 3.5.3.4) the nitrogen is liberated as urea and in the other (EC 3.5.3.9) it is liberated as ammonia (the later route is performed in two steps, via the intermediate a (-)-ureidoglycine). In addition, there are two possible routes from S-ureidoglycolate to glyoxylate: In one route (EC 4.3.2.3) nitrogen is liberated as urea, and the other (EC 3.5.3.19) it is liberated as ammonia. There has been an ongoing debate which of these routes is used by the soy bean plant Glycine max. Early reports found that different cultivars were utilizing different routes [PMID 16664492, 16664133, 16665292, 16666035, 10944160]. Specifically, [PMID 16666035] reported that this plant is the first organism in which the whole pathway proceeds without production of urea, and this pathway is described here. It should be noted that a later study questioned this statement, suggesting that the previous investigations may have been misled by side effects of the enzyme inhibitor used. That study proposed that both cultivars are utilizing the same degradation pathway, in which the route from allantoate to S-ureidoglycolate involves the production of ammonia, while the conversion of S-ureidoglycolate to glyoxylate was carried out by EC 4.3.2.3, resulting in production of urea [PMID 15020640] (see allantoin degradation to glyoxylate III).

Steps:
[allantoin degradation to ureidoglycolate II (ammonia producing)]
1. (S)-(+)-allantoin [out] + H+ [out] => (S)-(+)-allantoin [in] + H+ [in] (TRANS-RXN0-444; location: inner membrane (sensu Gram-negative Bacteria))
   no enzyme is linked to this step in the database
2. (S)-(+)-allantoin + H2O => H+ + allantoate (EC 3.5.2.5; ALLANTOINASE-RXN)
   enzyme: allantoinase, encoded by Zm00020ab441350
3. 2 H+ + allantoate + H2O => (S)-ureidoglycine + ammonium + CO2 (EC 3.5.3.9; ALLANTOATE-DEIMINASE-RXN)
   enzyme: allantoate deiminase, encoded by Zm00020ab395250
4. (S)-ureidoglycine + H2O => (S)-ureidoglycolate + ammonium (EC 3.5.3.26; URUR-RXN)
   enzyme: (S)-ureidoglycine aminohydrolase, encoded by Zm00020ab326520
5. 2 H+ + H2O + (S)-ureidoglycolate => 2 ammonium + CO2 + glyoxylate (EC 3.5.1.116; UREIDOGLYCOLATE-HYDROLASE-RXN)
   enzyme: ureidoglycolate amidohydrolase, encoded by Zm00020ab031270

Genes (4): Zm00020ab441350, Zm00020ab395250, Zm00020ab326520, Zm00020ab031270
